Phenylalanine, tyrosine and tryptophan biosynthesis - Streptococcus sanguinis
KEGG pathway ssa00400
Organism: Streptococcus sanguinis (Prokaryotes > Bacteria > Bacilli > Streptococcus)
Projected from a reference pathway through KEGG orthologs, so not all of it need apply to this organism.
Class: Metabolism > Amino acid metabolism

[Tryptophan biosynthesis, chorismate => tryptophan (module M00023, complete in this genome)]
1. Chorismate => Anthranilate. Chorismate + Ammonia <=> Anthranilate + Pyruvate + H2O (R00985, EC 4.1.3.27). Catalysed by anthranilate synthase component I: trpE (SSA_0632); anthranilate synthase component II: trpG (SSA_0633). Alternatively: Chorismate + L-Glutamine <=> Anthranilate + Pyruvate + L-Glutamate (R00986, EC 4.1.3.27). Catalysed by anthranilate synthase component I: trpE; anthranilate synthase component II: trpG.
2. Anthranilate <=> N-(5-Phospho-D-ribosyl)anthranilate. N-(5-Phospho-D-ribosyl)anthranilate + Diphosphate <=> Anthranilate + 5-Phospho-alpha-D-ribose 1-diphosphate (R01073, EC 2.4.2.18). Catalysed by anthranilate phosphoribosyltransferase: trpD (SSA_0634).
3. N-(5-Phospho-D-ribosyl)anthranilate <=> 1-(2-Carboxyphenylamino)-1-deoxy-D-ribulose 5-phosphate (R03509, EC 5.3.1.24). Catalysed by phosphoribosylanthranilate isomerase: trpF (SSA_0636).
4. 1-(2-Carboxyphenylamino)-1-deoxy-D-ribulose 5-phosphate <=> Indoleglycerol phosphate. 1-(2-Carboxyphenylamino)-1-deoxy-D-ribulose 5-phosphate <=> Indoleglycerol phosphate + CO2 + H2O (R03508, EC 4.1.1.48). Catalysed by indole-3-glycerol phosphate synthase: trpC (SSA_0635).
5. Indoleglycerol phosphate <=> L-Tryptophan. L-Serine + Indoleglycerol phosphate <=> L-Tryptophan + D-Glyceraldehyde 3-phosphate + H2O (R02722, EC 4.2.1.20). Catalysed by tryptophan synthase alpha chain: trpA (SSA_0638); tryptophan synthase beta chain: trpB2 (SSA_0631), trpB (SSA_0637).

[Shikimate pathway, phosphoenolpyruvate + erythrose-4P => chorismate (module M00022, partly present)]
1. Phosphoenolpyruvate + D-Erythrose 4-phosphate => 2-Dehydro-3-deoxy-D-arabino-heptonate 7-phosphate. Phosphoenolpyruvate + D-Erythrose 4-phosphate + H2O <=> 2-Dehydro-3-deoxy-D-arabino-heptonate 7-phosphate + Orthophosphate (R01826, EC 2.5.1.54). Catalysed by 3-deoxy-7-phosphoheptulonate synthase: aroG (SSA_0544), aro (SSA_0546).
2. 2-Dehydro-3-deoxy-D-arabino-heptonate 7-phosphate => 3-Dehydroquinate. 2-Dehydro-3-deoxy-D-arabino-heptonate 7-phosphate <=> 3-Dehydroquinate + Orthophosphate (R03083, EC 4.2.3.4). Catalysed by 3-dehydroquinate synthase: aroB (SSA_1468).
3. 3-Dehydroquinate <=> 3-Dehydroshikimate. 3-Dehydroquinate <=> 3-Dehydroshikimate + H2O (R03084, EC 4.2.1.10). Catalysed by 3-dehydroquinate dehydratase I: aroD (SSA_1470).
4. 3-Dehydroshikimate <=> Shikimate. Reaction R02413. No gene is listed for this step.
5. Shikimate => Shikimate 3-phosphate. ATP + Shikimate <=> ADP + Shikimate 3-phosphate (R02412, EC 2.7.1.71). Catalysed by shikimate kinase: aroK (SSA_1463).
6. Shikimate 3-phosphate <=> 5-O-(1-Carboxyvinyl)-3-phosphoshikimate. Phosphoenolpyruvate + Shikimate 3-phosphate <=> Orthophosphate + 5-O-(1-Carboxyvinyl)-3-phosphoshikimate (R03460, EC 2.5.1.19). Catalysed by 3-phosphoshikimate 1-carboxyvinyltransferase: aroA (SSA_1464).
7. 5-O-(1-Carboxyvinyl)-3-phosphoshikimate => Chorismate. 5-O-(1-Carboxyvinyl)-3-phosphoshikimate <=> Chorismate + Orthophosphate (R01714, EC 4.2.3.5). Catalysed by chorismate synthase: aroC (SSA_1467).

[Phenylalanine biosynthesis, chorismate => phenylpyruvate => phenylalanine (module M00024, partly present)]
1. Chorismate <=> Prephenate (R01715, EC 5.4.99.5). Catalysed by chorismate mutase: aroH (SSA_1268).
2. Prephenate => Phenylpyruvate. Prephenate <=> Phenylpyruvate + H2O + CO2 (R01373, EC 4.2.1.51). Catalysed by prephenate dehydratase: pheA (SSA_1462).
3. Phenylpyruvate <=> L-Phenylalanine. L-Phenylalanine + 2-Oxoglutarate <=> Phenylpyruvate + L-Glutamate (R00694, EC 2.6.1.9). Catalysed by histidinol-phosphate aminotransferase: hisC (SSA_1449).

[Tyrosine biosynthesis, chorismate => HPP => tyrosine (module M00025, partly present)]
1. Chorismate <=> Prephenate. Reaction R01715 (aroH), as in step 1 of module M00024.
2. Prephenate <=> 3-(4-Hydroxyphenyl)pyruvate. Prephenate + NAD+ <=> 3-(4-Hydroxyphenyl)pyruvate + CO2 + NADH + H+ (R01728, EC 1.3.1.12). Catalysed by prephenate dehydrogenase: tyrA (SSA_1466).
3. 3-(4-Hydroxyphenyl)pyruvate <=> L-Tyrosine. L-Tyrosine + 2-Oxoglutarate <=> 3-(4-Hydroxyphenyl)pyruvate + L-Glutamate (R00734, EC 2.6.1.9). Catalysed by histidinol-phosphate aminotransferase: hisC.

[Further reactions]
- L-Arogenate => L-Phenylalanine. L-Arogenate <=> L-Phenylalanine + H2O + CO2 (R00691, EC 4.2.1.51). Catalysed by prephenate dehydratase: pheA.
- Indoleglycerol phosphate <=> Indole. Indoleglycerol phosphate <=> Indole + D-Glyceraldehyde 3-phosphate (R02340, EC 4.2.1.20). Catalysed by tryptophan synthase alpha chain: trpA; tryptophan synthase beta chain: trpB2, trpB.
- Indole => L-Tryptophan. L-Serine + Indole <=> L-Tryptophan + H2O (R00674, EC 4.2.1.20). Catalysed by tryptophan synthase alpha chain: trpA; tryptophan synthase beta chain: trpB2, trpB.

[Modules complete in this genome]
- Tryptophan biosynthesis, chorismate => tryptophan (M00023)
